MAP6: predicted functional interactions
Reactome functional interaction network. Organism: Homo sapiens.

MAP6 has a predicted functional interaction (classifier score) with CDK2AP2 (0.89).